One subsystem of EMBL GEMs Nocardia arthritidis NBRC 100137, a genome-scale metabolic model of Nocardia arthritidis NBRC 100137: 4 reactions and 1 gene.
The model file names no subsystems; reactions are grouped by the subsystem or pathway that their identifiers have in BiGG, VMH, KEGG or MetaCyc, so a group may be only a fragment of its pathway.

reaction | equation | compartment | EC | gene rule | PMID
DCPDPS | Farnesyl diphosphate + 7 Isopentenyl diphosphate → 7 Diphosphate + (E,E,E,E,E,E,E,Z,Z) Decaprenyl diphosphate | cytosol | - | - | -
UDPDPS2 | Isopentenyl diphosphate + (E,E,E,E,E,E,E,Z,Z) Decaprenyl diphosphate → Diphosphate + Undecaprenyl diphosphate | cytosol | - | WP_063049260.1 | -
Decaprenyl synthase | Farnesyl diphosphate + 7 Isopentenyl diphosphate → 7 Diphosphate + All trans Decaprenyl diphosphate | cytosol | 2.5.1.91 | - | -
Undecaprenyl-diphosphate synthase | Isopentenyl diphosphate + All trans Decaprenyl diphosphate → Diphosphate + Undecaprenyl diphosphate | cytosol | - | WP_063049260.1 | -

Subsystem: Polyprenyl Metabolism